A KEGG organism pathway
Organism: Lottia gigantea (owl limpet) (Eukaryotes > Animals > other Protostomes > Mollusks)
Derived from the reference map by orthology, which does not show that the pathway is active here.

## Reaction sequence 1
1) D-Fructose 6-phosphate => D-Glucosamine 6-phosphate. L-Glutamine + D-Fructose 6-phosphate <=> L-Glutamate + D-Glucosamine 6-phosphate (R00768, EC 2.6.1.16). Catalysed by glutamine---fructose-6-phosphate transaminase (isomerizing): LOTGIDRAFT_235105.
2) D-Glucosamine 6-phosphate => N-Acetyl-D-glucosamine 6-phosphate. Acetyl-CoA + D-Glucosamine 6-phosphate <=> CoA + N-Acetyl-D-glucosamine 6-phosphate (R02058, EC 2.3.1.4). Catalysed by glucosamine-phosphate N-acetyltransferase: LOTGIDRAFT_180290, LOTGIDRAFT_212480.
3) N-Acetyl-D-glucosamine 6-phosphate <=> N-Acetyl-alpha-D-glucosamine 1-phosphate (R08193, EC 5.4.2.3). Catalysed by phosphoacetylglucosamine mutase: LOTGIDRAFT_229832.
4) N-Acetyl-alpha-D-glucosamine 1-phosphate => UDP-N-acetyl-alpha-D-glucosamine. UTP + N-Acetyl-alpha-D-glucosamine 1-phosphate <=> Diphosphate + UDP-N-acetyl-alpha-D-glucosamine (R00416, EC 2.7.7.23). Catalysed by UDP-N-acetylglucosamine/UDP-N-acetylgalactosamine diphosphorylase: LOTGIDRAFT_233335.

## Reaction sequence 2
1) alpha-D-Glucose => alpha-D-Glucose 6-phosphate. ATP + alpha-D-Glucose <=> ADP + alpha-D-Glucose 6-phosphate (R01786, EC 2.7.1.1). Catalysed by hexokinase: LOTGIDRAFT_124707, LOTGIDRAFT_164838, LOTGIDRAFT_233221.
2) alpha-D-Glucose 6-phosphate <=> D-Glucose 1-phosphate. D-Glucose 1-phosphate <=> alpha-D-Glucose 6-phosphate (R00959, EC 5.4.2.2). Catalysed by phosphoglucomutase: LOTGIDRAFT_102562; phosphoglucomutase / phosphopentomutase: LOTGIDRAFT_189430.
3) D-Glucose 1-phosphate <=> UDP-glucose. UTP + D-Glucose 1-phosphate <=> Diphosphate + UDP-glucose (R00289, EC 2.7.7.9). Catalysed by UTP--glucose-1-phosphate uridylyltransferase: LOTGIDRAFT_223337.

## Reaction sequence 3
1) D-Mannose => D-Mannose 6-phosphate. ATP + D-Mannose <=> ADP + D-Mannose 6-phosphate (R01326, EC 2.7.1.1). Catalysed by hexokinase: LOTGIDRAFT_124707, LOTGIDRAFT_164838, LOTGIDRAFT_233221.
2) D-Mannose 6-phosphate <=> D-Mannose 1-phosphate (R01818, EC 5.4.2.8). Catalysed by phosphomannomutase: LOTGIDRAFT_171717.
3) D-Mannose 1-phosphate <=> GDP-mannose. GTP + D-Mannose 1-phosphate <=> Diphosphate + GDP-mannose (R00885, EC 2.7.7.13). Catalysed by mannose-1-phosphate guanylyltransferase: LOTGIDRAFT_227373, LOTGIDRAFT_227532.

## Reaction sequence 4
1) alpha-D-Galactose => alpha-D-Galactose 1-phosphate. ATP + alpha-D-Galactose <=> ADP + alpha-D-Galactose 1-phosphate (R01092, EC 2.7.1.6). Catalysed by galactokinase: LOTGIDRAFT_192573.
2) alpha-D-Galactose 1-phosphate <=> UDP-alpha-D-galactose. UDP-glucose + alpha-D-Galactose 1-phosphate <=> D-Glucose 1-phosphate + UDP-alpha-D-galactose (R00955, EC 2.7.7.12). Catalysed by UDPglucose--hexose-1-phosphate uridylyltransferase: LOTGIDRAFT_186016.

## Reaction sequence 5
1) L-Fucose => L-Fucose 1-phosphate. ATP + L-Fucose <=> ADP + L-Fucose 1-phosphate (R03161, EC 2.7.1.52). Catalysed by fucokinase: LOTGIDRAFT_217536.
2) L-Fucose 1-phosphate <=> GDP-L-fucose. GTP + L-Fucose 1-phosphate <=> Diphosphate + GDP-L-fucose (R01951, EC 2.7.7.30). Catalysed by fucose-1-phosphate guanylyltransferase: LOTGIDRAFT_112785.

## Reaction sequence 6 (genes listed for only part of it)
1) UDP-glucose => UDP-glucuronate. UDP-glucose + H2O + 2 NAD+ <=> UDP-glucuronate + 2 NADH + 2 H+ (R00286, EC 1.1.1.22). Catalysed by UDPglucose 6-dehydrogenase: LOTGIDRAFT_225098.
2) UDP-glucuronate => UDP-D-xylose. UDP-glucuronate <=> UDP-D-xylose + CO2 (R01384, EC 4.1.1.35). Catalysed by UDP-glucuronate decarboxylase: LOTGIDRAFT_156144.
3) UDP-D-xylose <=> UDP-L-arabinose. Reaction R01473. No gene is listed for this step.

## Further reactions
N-Acetyl-alpha-D-galactosamine 1-phosphate <=> UDP-N-acetyl-D-galactosamine. UTP + N-Acetyl-alpha-D-galactosamine 1-phosphate <=> Diphosphate + UDP-N-acetyl-D-galactosamine (R10183, EC 2.7.7.83). Catalysed by UDP-N-acetylglucosamine/UDP-N-acetylgalactosamine diphosphorylase: LOTGIDRAFT_233335.
N-Acetyl-D-glucosamine => N-Acetyl-D-glucosamine 6-phosphate. ATP + N-Acetyl-D-glucosamine <=> ADP + N-Acetyl-D-glucosamine 6-phosphate (R01201, EC 2.7.1.59). Catalysed by N-acetylglucosamine kinase: LOTGIDRAFT_206236.
D-Fructose 6-phosphate <=> D-Mannose 6-phosphate. D-Mannose 6-phosphate <=> D-Fructose 6-phosphate (R00772, EC 5.3.1.8). Catalysed by mannose-6-phosphate isomerase: LOTGIDRAFT_109203.
UDP-glucose <=> UDP-alpha-D-galactose (R00291, EC 5.1.3.2). Catalysed by UDP-glucose 4-epimerase: LOTGIDRAFT_128420.
D-Glucosamine 6-phosphate => D-Fructose 6-phosphate. D-Glucosamine 6-phosphate + H2O <=> D-Fructose 6-phosphate + Ammonia (R00765, EC 3.5.99.6). Catalysed by glucosamine-6-phosphate deaminase: LOTGIDRAFT_193331.
UDP-N-acetyl-alpha-D-glucosamine => Chitin. UDP-N-acetyl-alpha-D-glucosamine + Chitin <=> UDP + Chitin (R02335, EC 2.4.1.16). Catalysed by chitin synthase: LOTGIDRAFT_111741, LOTGIDRAFT_127517, LOTGIDRAFT_127716, LOTGIDRAFT_143023, LOTGIDRAFT_154879, LOTGIDRAFT_208748, LOTGIDRAFT_235019, LOTGIDRAFT_91560, LOTGIDRAFT_91642.
Chitin => N-Acetyl-D-glucosamine. Chitin + H2O <=> N-Acetyl-D-glucosamine + Chitin (R01206, EC 3.2.1.14). Catalysed by chitinase: LOTGIDRAFT_108497, LOTGIDRAFT_109802, LOTGIDRAFT_110289, LOTGIDRAFT_110347, LOTGIDRAFT_115882, LOTGIDRAFT_119130, LOTGIDRAFT_130278, LOTGIDRAFT_130303, LOTGIDRAFT_131946, LOTGIDRAFT_142033, LOTGIDRAFT_143732, LOTGIDRAFT_155415, LOTGIDRAFT_167812, LOTGIDRAFT_167819, LOTGIDRAFT_167821, LOTGIDRAFT_195779, LOTGIDRAFT_227027, LOTGIDRAFT_230122, LOTGIDRAFT_230238, LOTGIDRAFT_235784, LOTGIDRAFT_237110, LOTGIDRAFT_62010, LOTGIDRAFT_94382.
N-Acetyl-D-glucosamine <=> N-Acetyl-D-mannosamine (R01207, EC 5.1.3.8). Catalysed by N-acylglucosamine 2-epimerase: LOTGIDRAFT_236307.
N-Acetyl-D-glucosamine 6-phosphate => D-Glucosamine 6-phosphate. N-Acetyl-D-glucosamine 6-phosphate + H2O <=> D-Glucosamine 6-phosphate + Acetate (R02059, EC 3.5.1.25). Catalysed by N-acetylglucosamine-6-phosphate deacetylase: LOTGIDRAFT_213201.
D-Glucosamine => D-Glucosamine 6-phosphate. ATP + D-Glucosamine <=> ADP + D-Glucosamine 6-phosphate (R01961, EC 2.7.1.1). Catalysed by hexokinase: LOTGIDRAFT_124707, LOTGIDRAFT_164838, LOTGIDRAFT_233221.
Chitin => Chitobiose. Chitin + H2O <=> Chitobiose + Chitin (R02334, EC 3.2.1.14). Catalysed by chitinase: LOTGIDRAFT_108497, LOTGIDRAFT_109802, LOTGIDRAFT_110289, LOTGIDRAFT_110347, LOTGIDRAFT_115882, LOTGIDRAFT_119130, LOTGIDRAFT_130278, LOTGIDRAFT_130303, LOTGIDRAFT_131946, LOTGIDRAFT_142033, LOTGIDRAFT_143732, LOTGIDRAFT_155415, LOTGIDRAFT_167812, LOTGIDRAFT_167819, LOTGIDRAFT_167821, LOTGIDRAFT_195779, LOTGIDRAFT_227027, LOTGIDRAFT_230122, LOTGIDRAFT_230238, LOTGIDRAFT_235784, LOTGIDRAFT_237110, LOTGIDRAFT_62010, LOTGIDRAFT_94382.
Chitobiose => N-Acetyl-D-glucosamine. Chitobiose + H2O <=> 2 N-Acetyl-D-glucosamine (R00022, EC 3.2.1.52). Catalysed by hexosaminidase: LOTGIDRAFT_120422, LOTGIDRAFT_136955, LOTGIDRAFT_168843, LOTGIDRAFT_172759, LOTGIDRAFT_174972, LOTGIDRAFT_190462, LOTGIDRAFT_202240, LOTGIDRAFT_223285, LOTGIDRAFT_236342.
alpha-D-Glucose 6-phosphate <=> beta-D-Fructose 6-phosphate (R02740, EC 5.3.1.9). Catalysed by glucose-6-phosphate isomerase: LOTGIDRAFT_217535.
alpha-D-Glucose 6-phosphate <=> D-Fructose 6-phosphate (R13199, EC 5.3.1.9). Catalysed by glucose-6-phosphate isomerase: LOTGIDRAFT_217535.
D-Fructose => D-Fructose 6-phosphate. ATP + D-Fructose <=> ADP + D-Fructose 6-phosphate (R00760, EC 2.7.1.1). Catalysed by hexokinase: LOTGIDRAFT_124707, LOTGIDRAFT_164838, LOTGIDRAFT_233221.
N-Acetyl-D-galactosamine => N-Acetyl-alpha-D-galactosamine 1-phosphate. N-Acetyl-D-galactosamine + ATP <=> N-Acetyl-alpha-D-galactosamine 1-phosphate + ADP (R08967, EC 2.7.1.157). Catalysed by N-acetylgalactosamine kinase: LOTGIDRAFT_206567.

## Compounds on the reference map, across all species
UDP-glucose; D-Glucose; UDP-N-acetyl-alpha-D-glucosamine; UDP-alpha-D-galactose; D-Fructose 6-phosphate; D-Fructose; GDP-mannose; D-Glucose 1-phosphate; CMP-N-acetylneuraminate; N-Acetyl-D-glucosamine; D-Mannose; UDP-glucuronate; D-Xylose; UDP-D-xylose; D-Glucuronate; UDP-N-acetyl-D-galactosamine; D-Arabinose; L-Arabinose; alpha-D-Glucose; N-Acetylneuraminate; D-Mannose 6-phosphate; GDP-L-fucose; D-Glucosamine; D-Galacturonate; D-Glucosamine 6-phosphate; N-Acetyl-D-glucosamine 6-phosphate; GDP-glucose; alpha-D-Galactose 1-phosphate; Chitin; ADP-glucose; CDP-glucose; UDP-D-galacturonate; D-Mannose 1-phosphate; N-Acetyl-D-mannosamine; alpha-D-Glucose 6-phosphate; Pectin; Chitosan; UDP-L-arabinose; GDP-D-mannuronate; alpha-D-Galactose; Ferricytochrome b5; Ferrocytochrome b5; L-Fucose; UDP-N-acetylmuramate; N-Acetyl-D-galactosamine; UDP-N-acetyl-D-mannosamine; CDP-4-dehydro-6-deoxy-D-glucose; GDP-4-dehydro-6-deoxy-D-mannose; UDP-apiose; Chitobiose; CDP-abequose; UDP-L-rhamnose; GDP-L-galactose; 1,4-beta-D-Xylan; Arabinan; N-Acetylmuramate; GDP-6-deoxy-D-talose; L-Fucose 1-phosphate; GDP-6-deoxy-D-mannose; N-Glycoloyl-neuraminate; CDP-3,6-dideoxy-D-glucose; CDP-3,6-dideoxy-D-mannose; CMP-N-glycoloylneuraminate; UDP-alpha-D-galactofuranose; beta-L-Arabinose 1-phosphate; 1-Phospho-alpha-D-galacturonate; UDP-4-dehydro-6-deoxy-D-glucose; N-Acetyl-D-mannosamine 6-phosphate; CDP-4-dehydro-3,6-dideoxy-D-glucose; N-Acetyl-alpha-D-glucosamine 1-phosphate; UDP-N-acetyl-2-amino-2-deoxy-D-glucuronate; UDP-2-acetamido-4-dehydro-2,6-dideoxyglucose; UDP-2-acetamido-4-amino-2,4,6-trideoxy-alpha-D-glucose; UDP-N-acetyl-3-(1-carboxyvinyl)-D-glucosamine; D-Glucuronate 1-phosphate; D-Glucosaminide; alpha-D-Glucosamine 1-phosphate; UDP-N-acetyl-D-mannosaminouronate; N-Acetylneuraminate 9-phosphate; D-Galactosamine 6-phosphate; UDP-6-sulfoquinovose; UDP-N-acetyl-D-galactosaminuronic acid; GDP-L-gulose; UDP-L-Ara4N; UDP-L-Ara4FN; UDP-L-Ara4O; Undecaprenyl phosphate alpha-L-Ara4FN; Undecaprenyl phosphate alpha-L-Ara4N; alpha-D-Arabinopyranose 1-phosphate; N-Acetylmuramic acid 6-phosphate; GDP-D-arabinopyranose; CDP-4-dehydro-3,6-dideoxy-D-glucose epimer; CDP-ascarylose; UDP-4-keto-rhamnose; N-Acetyl-alpha-D-galactosamine 1-phosphate; UDP-L-arabinofuranose; UDP-2,3-diacetamido-2,3-dideoxy-alpha-D-glucuronate; UDP-2,3-diacetamido-2,3-dideoxy-alpha-D-mannuronate; 1,6-Anhydro-N-acetyl-beta-muramate; UDP-2-acetamido-2,6-dideoxy-beta-L-arabino-hexos-4-ulose; UDP-4-amino-4,6-dideoxy-N-acetyl-beta-L-altrosamine; UDP-2,4-bis(acetamido)-2,4,6-trideoxy-beta-L-altropyranose; 2,4-Bis(acetamido)-2,4,6-trideoxy-beta-L-altropyranose; Pseudaminic acid; CMP-pseudaminic acid; UDP-N,N'-diacetylbacillosamine; UDP-2-acetamido-3-amino-2,3-dideoxy-alpha-D-glucuronate; UDP-2-acetamido-2-deoxy-alpha-D-ribo-hex-3-uluronate; N,N'-Diacetyllegionaminate; CMP-N,N'-diacetyllegionaminate; 2,4-Diacetamido-2,4,6-trideoxy-D-mannopyranose; GDP-4-amino-4,6-dideoxy-alpha-D-mannose; GDP-4-acetamido-4,6-dideoxy-alpha-D-mannose; 3-Deoxy-D-glycero-D-galacto-non-2-ulopyranosonate; N-Acetylmuramic acid alpha-1-phosphate; 3-Deoxy-D-glycero-D-galacto-non-2-ulopyranosonate 9-phosphate; CMP-3-deoxy-D-glycero-D-galacto-non-2-ulopyranosonate; alpha-D-Galactosamine 1-phosphate

This pathway is Amino sugar and nucleotide sugar metabolism - Lottia gigantea (owl limpet).
KEGG pathway lgi00520
Class: Metabolism > Carbohydrate metabolism

## Modules complete in this genome
UDP-Glc biosynthesis, Glc => UDP-Glc (M00549)
UDP-Gal biosynthesis, Gal => UDP-Gal (M00554)
UDP-GlcNAc biosynthesis, eukaryotes, Fru-6P => UDP-GlcNAc (M00892)
UDP-GlcNAc biosynthesis, GlcNAc => UDP-GlcNAc (M01003)
GDP-Man biosynthesis, Man => GDP-Man (M01015)
GDP-L-Fuc biosynthesis, L-Fuc => GDP-L-Fuc (M01001)
GDP-Man biosynthesis, Fru-6P => GDP-Man (M01000)

## Related pathways
Glycolysis / Gluconeogenesis; Pentose and glucuronate interconversions; Fructose and mannose metabolism; Galactose metabolism; Ascorbate and aldarate metabolism; Starch and sucrose metabolism; N-Glycan biosynthesis
